A KEGG organism pathway
Organism: Alteromonas marina (Prokaryotes > Bacteria > other Gammaproteobacteria > Alteromonas)
Genes are placed on KEGG's reference pathway by orthology. The organism may not use every step.
Only part of this genome's gene assignments is listed here.

[Reaction sequence 1]
(1) Pyruvate + Thiamin diphosphate => 2-(alpha-Hydroxyethyl)thiamine diphosphate. Pyruvate + Thiamin diphosphate <=> 2-(alpha-Hydroxyethyl)thiamine diphosphate + CO2 (R00014, EC 1.2.4.1). Catalysed by pyruvate dehydrogenase E1 component: aceE (ACI7YQ_14400).
(2) 2-(alpha-Hydroxyethyl)thiamine diphosphate + Enzyme N6-(lipoyl)lysine <=> [Dihydrolipoyllysine-residue acetyltransferase] S-acetyldihydrolipoyllysine + Thiamin diphosphate (R03270, EC 1.2.4.1). Catalysed by pyruvate dehydrogenase E1 component: aceE.
(3) [Dihydrolipoyllysine-residue acetyltransferase] S-acetyldihydrolipoyllysine => Acetyl-CoA + Enzyme N6-(dihydrolipoyl)lysine. Acetyl-CoA + Enzyme N6-(dihydrolipoyl)lysine <=> CoA + [Dihydrolipoyllysine-residue acetyltransferase] S-acetyldihydrolipoyllysine (R02569, EC 2.3.1.12). Catalysed by pyruvate dehydrogenase E2 component (dihydrolipoyllysine-residue acetyltransferase): aceF (ACI7YQ_14395).
Alternative to steps 1-3: Pyruvate => Acetyl-CoA. Pyruvate + CoA + NAD+ <=> Acetyl-CoA + CO2 + NADH + H+ (R00209, EC 1.2.1.104). Catalysed by pyruvate dehydrogenase E1 component: aceE; dihydrolipoyl dehydrogenase: lpdA (ACI7YQ_14390); pyruvate dehydrogenase E2 component (dihydrolipoyllysine-residue acetyltransferase): aceF.
(4) Enzyme N6-(dihydrolipoyl)lysine <=> Enzyme N6-(lipoyl)lysine. Enzyme N6-(dihydrolipoyl)lysine + NAD+ <=> Enzyme N6-(lipoyl)lysine + NADH + H+ (R07618, EC 1.8.1.4). Catalysed by dihydrolipoyl dehydrogenase: lpdA.

[Reaction sequence 2]
(1) Octanoyl-[acp] => [Lipoyl-carrier protein E2]-N6-octanoyl-L-lysine. Octanoyl-[acp] + Lipoyl-carrier protein E2 <=> [Lipoyl-carrier protein E2]-N6-octanoyl-L-lysine + Acyl-carrier protein (R12427, EC 2.3.1.181). Catalysed by lipoyl(octanoyl) transferase: lipB (ACI7YQ_08735).
(2) [Lipoyl-carrier protein E2]-N6-octanoyl-L-lysine => Enzyme N6-(dihydrolipoyl)lysine. [Lipoyl-carrier protein E2]-N6-octanoyl-L-lysine + [Fe-S] cluster scaffold protein carrying a [4Fe-4S]2+ cluster + 2 S-Adenosyl-L-methionine + 2 Reduced [2Fe-2S] ferredoxin + 8 H+ <=> Enzyme N6-(dihydrolipoyl)lysine + [Fe-S] cluster scaffold protein + 2 Hydrogen sulfide + 4 Fe2+ + 2 L-Methionine + 2 5'-Deoxyadenosine + 2 Oxidized [2Fe-2S] ferredoxin (R12423, EC 2.8.1.8). Catalysed by lipoyl synthase: lipA (ACI7YQ_08730).
(3) From the substrate of step 1: Octanoyl-[acp] => [Glycine cleavage system H]-N6-octanoyl-L-lysine. Octanoyl-[acp] + Glycine cleavage system H <=> [Glycine cleavage system H]-N6-octanoyl-L-lysine + Acyl-carrier protein (R12428, EC 2.3.1.181). Catalysed by lipoyl(octanoyl) transferase: lipB.
(4) [Glycine cleavage system H]-N6-octanoyl-L-lysine => Dihydrolipoylprotein. [Glycine cleavage system H]-N6-octanoyl-L-lysine + [Fe-S] cluster scaffold protein carrying a [4Fe-4S]2+ cluster + 2 S-Adenosyl-L-methionine + 2 Reduced [2Fe-2S] ferredoxin + 8 H+ <=> Dihydrolipoylprotein + [Fe-S] cluster scaffold protein + 2 Hydrogen sulfide + 4 Fe2+ + 2 L-Methionine + 2 5'-Deoxyadenosine + 2 Oxidized [2Fe-2S] ferredoxin (R12424, EC 2.8.1.8). Catalysed by lipoyl synthase: lipA.

[Reaction sequence 3]
(1) Glycine + Lipoylprotein <=> [Protein]-S8-aminomethyldihydrolipoyllysine + CO2 (R03425, EC 1.4.4.2). Catalysed by glycine cleavage system P protein (glycine dehydrogenase): gcvP (ACI7YQ_14220).
(2) [Protein]-S8-aminomethyldihydrolipoyllysine + Tetrahydrofolate <=> Dihydrolipoylprotein + 5,10-Methylenetetrahydrofolate + Ammonia (R04125, EC 2.1.2.10). Catalysed by glycine cleavage system T protein (aminomethyltransferase): gcvT (ACI7YQ_14230).
(3) Dihydrolipoylprotein <=> Lipoylprotein. Dihydrolipoylprotein + NAD+ <=> Lipoylprotein + NADH + H+ (R03815, EC 1.8.1.4). Catalysed by dihydrolipoyl dehydrogenase: lpdA.
(4) From the substrate of step 2: Glycine + Tetrahydrofolate => Ammonia + 5,10-Methylenetetrahydrofolate. Glycine + Tetrahydrofolate + NAD+ <=> 5,10-Methylenetetrahydrofolate + Ammonia + CO2 + NADH + H+ (R01221, EC 1.4.1.27). Catalysed by glycine cleavage system P protein (glycine dehydrogenase): gcvP; dihydrolipoyl dehydrogenase: lpdA; glycine cleavage system T protein (aminomethyltransferase): gcvT; glycine cleavage system H protein: gcvH (ACI7YQ_14225).

[Further reactions]
Links Enzyme N6-(dihydrolipoyl)lysine + 2-Methylpropanoyl-CoA and [Dihydrolipoyllysine-residue (2-methylpropanoyl)transferase] S-(2-methylpropanoyl)dihydrolipoyllysine. 2-Methylpropanoyl-CoA + Enzyme N6-(dihydrolipoyl)lysine <=> CoA + [Dihydrolipoyllysine-residue (2-methylpropanoyl)transferase] S-(2-methylpropanoyl)dihydrolipoyllysine (R02662, EC 2.3.1.168). Catalysed by 2-oxoisovalerate dehydrogenase E2 component (dihydrolipoyl transacylase): ACI7YQ_09605.
Links Enzyme N6-(dihydrolipoyl)lysine + (S)-2-Methylbutanoyl-CoA and [Dihydrolipoyllysine-residue (2-methylpropanoyl)transferase] S-(2-methylbutanoyl)dihydrolipoyllysine. (S)-2-Methylbutanoyl-CoA + Enzyme N6-(dihydrolipoyl)lysine <=> CoA + [Dihydrolipoyllysine-residue (2-methylpropanoyl)transferase] S-(2-methylbutanoyl)dihydrolipoyllysine (R03174, EC 2.3.1.168). Catalysed by 2-oxoisovalerate dehydrogenase E2 component (dihydrolipoyl transacylase): ACI7YQ_09605.
Links Enzyme N6-(dihydrolipoyl)lysine + 3-Methylbutanoyl-CoA and [Dihydrolipoyllysine-residue (2-methylpropanoyl)transferase] S-(3-methylbutanoyl)dihydrolipoyllysine. 3-Methylbutanoyl-CoA + Enzyme N6-(dihydrolipoyl)lysine <=> CoA + [Dihydrolipoyllysine-residue (2-methylpropanoyl)transferase] S-(3-methylbutanoyl)dihydrolipoyllysine (R04097, EC 2.3.1.168). Catalysed by 2-oxoisovalerate dehydrogenase E2 component (dihydrolipoyl transacylase): ACI7YQ_09605.
2-Oxoglutarate + Thiamin diphosphate => 3-Carboxy-1-hydroxypropyl-ThPP. 2-Oxoglutarate + Thiamin diphosphate <=> 3-Carboxy-1-hydroxypropyl-ThPP + CO2 (R00621, EC 1.2.4.2). Catalysed by 2-oxoglutarate dehydrogenase E1 component: ACI7YQ_09255.
3-Carboxy-1-hydroxypropyl-ThPP + Enzyme N6-(lipoyl)lysine <=> [Dihydrolipoyllysine-residue succinyltransferase] S-succinyldihydrolipoyllysine + Thiamin diphosphate (R03316, EC 1.2.4.2). Catalysed by 2-oxoglutarate dehydrogenase E1 component: ACI7YQ_09255.
Links Thiamin diphosphate + 3-Methyl-2-oxobutanoic acid and 2-Methyl-1-hydroxypropyl-ThPP. 3-Methyl-2-oxobutanoic acid + Thiamin diphosphate <=> 2-Methyl-1-hydroxypropyl-ThPP + CO2 (R07599, EC 1.2.4.4). Catalysed by 2-oxoisovalerate dehydrogenase E1 component subunit alpha: ACI7YQ_09595; 2-oxoisovalerate dehydrogenase E1 component subunit beta: ACI7YQ_09600.
Links 2-Methyl-1-hydroxypropyl-ThPP + Enzyme N6-(lipoyl)lysine and Thiamin diphosphate + [Dihydrolipoyllysine-residue (2-methylpropanoyl)transferase] S-(2-methylpropanoyl)dihydrolipoyllysine. 2-Methyl-1-hydroxypropyl-ThPP + Enzyme N6-(lipoyl)lysine <=> [Dihydrolipoyllysine-residue (2-methylpropanoyl)transferase] S-(2-methylpropanoyl)dihydrolipoyllysine + Thiamin diphosphate (R07600, EC 1.2.4.4). Catalysed by 2-oxoisovalerate dehydrogenase E1 component subunit alpha: ACI7YQ_09595; 2-oxoisovalerate dehydrogenase E1 component subunit beta: ACI7YQ_09600.
Links Thiamin diphosphate + 4-Methyl-2-oxopentanoate and 3-Methyl-1-hydroxybutyl-ThPP. 4-Methyl-2-oxopentanoate + Thiamin diphosphate <=> 3-Methyl-1-hydroxybutyl-ThPP + CO2 (R07601, EC 1.2.4.4). Catalysed by 2-oxoisovalerate dehydrogenase E1 component subunit alpha: ACI7YQ_09595; 2-oxoisovalerate dehydrogenase E1 component subunit beta: ACI7YQ_09600.
Links 3-Methyl-1-hydroxybutyl-ThPP + Enzyme N6-(lipoyl)lysine and Thiamin diphosphate + [Dihydrolipoyllysine-residue (2-methylpropanoyl)transferase] S-(3-methylbutanoyl)dihydrolipoyllysine. 3-Methyl-1-hydroxybutyl-ThPP + Enzyme N6-(lipoyl)lysine <=> [Dihydrolipoyllysine-residue (2-methylpropanoyl)transferase] S-(3-methylbutanoyl)dihydrolipoyllysine + Thiamin diphosphate (R07602, EC 1.2.4.4). Catalysed by 2-oxoisovalerate dehydrogenase E1 component subunit alpha: ACI7YQ_09595; 2-oxoisovalerate dehydrogenase E1 component subunit beta: ACI7YQ_09600.
Links Thiamin diphosphate + (S)-3-Methyl-2-oxopentanoic acid and 2-Methyl-1-hydroxybutyl-ThPP. (S)-3-Methyl-2-oxopentanoic acid + Thiamin diphosphate <=> 2-Methyl-1-hydroxybutyl-ThPP + CO2 (R07603, EC 1.2.4.4). Catalysed by 2-oxoisovalerate dehydrogenase E1 component subunit alpha: ACI7YQ_09595; 2-oxoisovalerate dehydrogenase E1 component subunit beta: ACI7YQ_09600.
Links 2-Methyl-1-hydroxybutyl-ThPP + Enzyme N6-(lipoyl)lysine and Thiamin diphosphate + [Dihydrolipoyllysine-residue (2-methylpropanoyl)transferase] S-(2-methylbutanoyl)dihydrolipoyllysine. 2-Methyl-1-hydroxybutyl-ThPP + Enzyme N6-(lipoyl)lysine <=> [Dihydrolipoyllysine-residue (2-methylpropanoyl)transferase] S-(2-methylbutanoyl)dihydrolipoyllysine + Thiamin diphosphate (R07604, EC 1.2.4.4). Catalysed by 2-oxoisovalerate dehydrogenase E1 component subunit alpha: ACI7YQ_09595; 2-oxoisovalerate dehydrogenase E1 component subunit beta: ACI7YQ_09600.
[Dihydrolipoyllysine-residue succinyltransferase] S-glutaryldihydrolipoyllysine => Enzyme N6-(dihydrolipoyl)lysine + Glutaryl-CoA. Glutaryl-CoA + Enzyme N6-(dihydrolipoyl)lysine <=> CoA + [Dihydrolipoyllysine-residue succinyltransferase] S-glutaryldihydrolipoyllysine (R02571, EC 2.3.1.61). Catalysed by 2-oxoglutarate dehydrogenase E2 component (dihydrolipoamide succinyltransferase): odhB (ACI7YQ_09260).
[Dihydrolipoyllysine-residue succinyltransferase] S-succinyldihydrolipoyllysine => Succinyl-CoA + Enzyme N6-(dihydrolipoyl)lysine. Succinyl-CoA + Enzyme N6-(dihydrolipoyl)lysine <=> CoA + [Dihydrolipoyllysine-residue succinyltransferase] S-succinyldihydrolipoyllysine (R02570, EC 2.3.1.61). Catalysed by 2-oxoglutarate dehydrogenase E2 component (dihydrolipoamide succinyltransferase): odhB.

Name of this pathway: Lipoic acid metabolism - Alteromonas marina
KEGG pathway amab00785
Class: Metabolism > Metabolism of cofactors and vitamins

[Modules complete in this genome]
Glycine cleavage system (M00621)
Pyruvate oxidation, pyruvate => acetyl-CoA (M00307)
Lipoic acid biosynthesis, plants and bacteria, octanoyl-ACP => dihydrolipoyl-E2/H (M00881)
